Organism: Paraburkholderia solisilvae. Proteins placed by automatic annotation (unreviewed entries).

Sub-pathway: IMP from 5-formamido-1-(5-phospho-D-ribosyl)imidazole-4-carboxamide
Step 1 of 1: IMP cyclohydrolase (EC 3.5.4.10); phosphoribosylaminoimidazolecarboxamide formyltransferase (EC 2.1.2.3). Genes: purH (LMG29739_00833, A0A6J5D6N8)
  IMP + H2O = 5-formamido-1-(5-phospho-D-ribosyl)imidazole-4-carboxamide [RHEA:18445]
  (6R)-10-formyltetrahydrofolate + 5-amino-1-(5-phospho-beta-D-ribosyl)imidazole-4-carboxamide = 5-formamido-1-(5-phospho-D-ribosyl)imidazole-4-carboxamide + (6S)-5,6,7,8-tetrahydrofolate [RHEA:22192]

Sub-pathway: N(1)-(5-phospho-D-ribosyl)glycinamide from 5-phospho-alpha-D-ribose 1-diphosphate
Step 1 of 2: amidophosphoribosyltransferase (EC 2.4.2.14). Genes: purF (LMG29739_02685, A0A6J5DTZ0)
  5-phospho-beta-D-ribosylamine + L-glutamate + diphosphate = 5-phospho-alpha-D-ribose 1-diphosphate + L-glutamine + H2O [RHEA:14905]
Step 2 of 2: phosphoribosylamine--glycine ligase (EC 6.3.4.13). Genes: purD (LMG29739_00569, A0A6J5D5K0)
  5-phospho-beta-D-ribosylamine + glycine + ATP = N(1)-(5-phospho-beta-D-ribosyl)glycinamide + ADP + phosphate + H(+) [RHEA:17453]

Sub-pathway: N(2)-formyl-N(1)-(5-phospho-D-ribosyl)glycinamide from N(1)-(5-phospho-D-ribosyl)glycinamide (10-formyl THF route)
Step 1 of 1: phosphoribosylglycinamide formyltransferase 1 (EC 2.1.2.2). Genes: purN (LMG29739_04680, A0A6J5EJH1)
  N(1)-(5-phospho-beta-D-ribosyl)glycinamide + (6R)-10-formyltetrahydrofolate = N(2)-formyl-N(1)-(5-phospho-beta-D-ribosyl)glycinamide + (6S)-5,6,7,8-tetrahydrofolate + H(+) [RHEA:15053]

Sub-pathway: N(2)-formyl-N(1)-(5-phospho-D-ribosyl)glycinamide from N(1)-(5-phospho-D-ribosyl)glycinamide (formate route)
Step 1 of 1: phosphoribosylglycinamide formyltransferase 2 (EC 6.3.1.21). Genes: purT (LMG29739_04905, A0A6J5EJN0)
  N(1)-(5-phospho-beta-D-ribosyl)glycinamide + formate + ATP = N(2)-formyl-N(1)-(5-phospho-beta-D-ribosyl)glycinamide + ADP + phosphate + H(+) [RHEA:24829]

Sub-pathway: 5-amino-1-(5-phospho-D-ribosyl)imidazole from N(2)-formyl-N(1)-(5-phospho-D-ribosyl)glycinamide
Step 1 of 2: phosphoribosylformylglycinamidine synthase (EC 6.3.5.3). Genes: purL (LMG29739_02774, A0A6J5DXS5)
  N(2)-formyl-N(1)-(5-phospho-beta-D-ribosyl)glycinamide + L-glutamine + ATP + H2O = 2-formamido-N(1)-(5-O-phospho-beta-D-ribosyl)acetamidine + L-glutamate + ADP + phosphate + H(+) [RHEA:17129]
Step 2 of 2: phosphoribosylformylglycinamidine cyclo-ligase (EC 6.3.3.1). Genes: purM (LMG29739_00766, A0A6J5D8I0)
  2-formamido-N(1)-(5-O-phospho-beta-D-ribosyl)acetamidine + ATP = 5-amino-1-(5-phospho-beta-D-ribosyl)imidazole + ADP + phosphate + H(+) [RHEA:23032]

Sub-pathway: 5-amino-1-(5-phospho-D-ribosyl)imidazole-4-carboxylate from 5-amino-1-(5-phospho-D-ribosyl)imidazole (N5-CAIR route)
Step 1 of 2: 5-(carboxyamino)imidazole ribonucleotide synthase (EC 6.3.4.18). Genes: purK (LMG29739_02319, A0A6J5DNN1)
  5-amino-1-(5-phospho-beta-D-ribosyl)imidazole + hydrogencarbonate + ATP = 5-carboxyamino-1-(5-phospho-D-ribosyl)imidazole + ADP + phosphate + 2 H(+) [RHEA:19317]
Step 2 of 2: 5-(carboxyamino)imidazole ribonucleotide mutase (EC 5.4.99.18). Genes: purE (LMG29739_02318, A0A6J5DSF1)
  5-carboxyamino-1-(5-phospho-D-ribosyl)imidazole + H(+) = 5-amino-1-(5-phospho-D-ribosyl)imidazole-4-carboxylate [RHEA:13193]

Sub-pathway: 5-amino-1-(5-phospho-D-ribosyl)imidazole-4-carboxamide from 5-amino-1-(5-phospho-D-ribosyl)imidazole-4-carboxylate
Step 1 of 2: phosphoribosylaminoimidazolesuccinocarboxamide synthase (EC 6.3.2.6). Genes: purC (LMG29739_02317, A0A6J5DRD3)
  5-amino-1-(5-phospho-D-ribosyl)imidazole-4-carboxylate + L-aspartate + ATP = (2S)-2-[5-amino-1-(5-phospho-beta-D-ribosyl)imidazole-4-carboxamido]succinate + ADP + phosphate + 2 H(+) [RHEA:22628]
Step 2 of 2: adenylosuccinate lyase (EC 4.3.2.2). Genes: purB (LMG29739_00855, A0A6J5D5J5)
  (2S)-2-[5-amino-1-(5-phospho-beta-D-ribosyl)imidazole-4-carboxamido]succinate = 5-amino-1-(5-phospho-beta-D-ribosyl)imidazole-4-carboxamide + fumarate [RHEA:23920]
  N(6)-(1,2-dicarboxyethyl)-AMP = fumarate + AMP [RHEA:16853]

Sub-pathway: formate from 10-formyl-5,6,7,8-tetrahydrofolate
Step 1 of 1: formyltetrahydrofolate deformylase (EC 3.5.1.10). Genes: purU (LMG29739_01743, A0A6J5DJ30)
  (6R)-10-formyltetrahydrofolate + H2O = (6S)-5,6,7,8-tetrahydrofolate + formate + H(+) [RHEA:19833]

Pathway: IMP biosynthesis via de novo pathway (purine metabolism) in Paraburkholderia solisilvae.
